A KEGG organism pathway
Organism: Acetobacter orientalis (Prokaryotes > Bacteria > Alphaproteobacteria > Acetobacter)
Genes are placed on KEGG's reference pathway by orthology. The organism may not use every step.

Reaction sequence 1:
Step 1: Oxaloacetate => Phosphoenolpyruvate. ATP + Oxaloacetate <=> ADP + Phosphoenolpyruvate + CO2 (R00341, EC 4.1.1.49). Catalysed by phosphoenolpyruvate carboxykinase (ATP): AcetOri_orf00686.
Step 2: Phosphoenolpyruvate <=> 2-Phospho-D-glycerate. 2-Phospho-D-glycerate <=> Phosphoenolpyruvate + H2O (R00658, EC 4.2.1.11). Catalysed by enolase 1/2/3: AcetOri_orf00253.
Step 3: 2-Phospho-D-glycerate <=> 3-Phospho-D-glycerate (R01518, EC 5.4.2.11, 5.4.2.12). Catalysed by 2,3-bisphosphoglycerate-independent phosphoglycerate mutase: AcetOri_orf00043; 2,3-bisphosphoglycerate-dependent phosphoglycerate mutase: AcetOri_orf01420.
Step 4: 3-Phospho-D-glycerate <=> 3-Phospho-D-glyceroyl phosphate. ATP + 3-Phospho-D-glycerate <=> ADP + 3-Phospho-D-glyceroyl phosphate (R01512, EC 2.7.2.3). Catalysed by phosphoglycerate kinase: AcetOri_orf03086.
Step 5: 3-Phospho-D-glyceroyl phosphate <=> D-Glyceraldehyde 3-phosphate. D-Glyceraldehyde 3-phosphate + Orthophosphate + NAD+ <=> 3-Phospho-D-glyceroyl phosphate + NADH + H+ (R01061, EC 1.2.1.12). Catalysed by glyceraldehyde 3-phosphate dehydrogenase (phosphorylating): AcetOri_orf03087.
Step 6: D-Glyceraldehyde 3-phosphate <=> Glycerone phosphate (R01015, EC 5.3.1.1). Catalysed by triosephosphate isomerase (TIM): AcetOri_orf00461.
Step 7: Glycerone phosphate + D-Glyceraldehyde 3-phosphate <=> D-Fructose 1,6-bisphosphate. D-Fructose 1,6-bisphosphate <=> Glycerone phosphate + D-Glyceraldehyde 3-phosphate (R01068, EC 4.1.2.13). Catalysed by fructose-bisphosphate aldolase, class I: AcetOri_orf02277.
Step 8: D-Fructose 1,6-bisphosphate => D-Fructose 6-phosphate. D-Fructose 1,6-bisphosphate + H2O <=> D-Fructose 6-phosphate + Orthophosphate (R00762, EC 3.1.3.11). Catalysed by fructose-1,6-bisphosphatase II / sedoheptulose-1,7-bisphosphatase: AcetOri_orf01801.

Reaction sequence 2:
Step 1: Pyruvate + Thiamin diphosphate => 2-(alpha-Hydroxyethyl)thiamine diphosphate. Pyruvate + Thiamin diphosphate <=> 2-(alpha-Hydroxyethyl)thiamine diphosphate + CO2 (R00014, EC 1.2.4.1, 4.1.1.1). Catalysed by pyruvate dehydrogenase E1 component subunit alpha: AcetOri_orf00448; pyruvate dehydrogenase E1 component subunit beta: AcetOri_orf00447; pyruvate decarboxylase: AcetOri_orf04110.
Step 2: 2-(alpha-Hydroxyethyl)thiamine diphosphate + Enzyme N6-(lipoyl)lysine <=> [Dihydrolipoyllysine-residue acetyltransferase] S-acetyldihydrolipoyllysine + Thiamin diphosphate (R03270, EC 1.2.4.1). Catalysed by pyruvate dehydrogenase E1 component subunit alpha: AcetOri_orf00448; pyruvate dehydrogenase E1 component subunit beta: AcetOri_orf00447.
Step 3: [Dihydrolipoyllysine-residue acetyltransferase] S-acetyldihydrolipoyllysine <=> Acetyl-CoA + Enzyme N6-(dihydrolipoyl)lysine. Acetyl-CoA + Enzyme N6-(dihydrolipoyl)lysine <=> CoA + [Dihydrolipoyllysine-residue acetyltransferase] S-acetyldihydrolipoyllysine (R02569, EC 2.3.1.12). Catalysed by pyruvate dehydrogenase E2 component (dihydrolipoyllysine-residue acetyltransferase): AcetOri_orf00446, AcetOri_orf04023.
* Alternative to steps 1-3: Pyruvate => Acetyl-CoA. Pyruvate + CoA + NAD+ <=> Acetyl-CoA + CO2 + NADH + H+ (R00209, EC 1.2.1.104). Catalysed by pyruvate dehydrogenase E1 component subunit alpha: AcetOri_orf00448; pyruvate dehydrogenase E1 component subunit beta: AcetOri_orf00447; dihydrolipoyl dehydrogenase: AcetOri_orf00445, AcetOri_orf01494; pyruvate dehydrogenase E2 component (dihydrolipoyllysine-residue acetyltransferase): AcetOri_orf00446, AcetOri_orf04023.
Step 4: Enzyme N6-(dihydrolipoyl)lysine <=> Enzyme N6-(lipoyl)lysine. Enzyme N6-(dihydrolipoyl)lysine + NAD+ <=> Enzyme N6-(lipoyl)lysine + NADH + H+ (R07618, EC 1.8.1.4). Catalysed by dihydrolipoyl dehydrogenase: AcetOri_orf00445, AcetOri_orf01494.

Reaction sequence 3 (genes listed for only part of it):
Step 1: alpha-D-Glucose => alpha-D-Glucose 6-phosphate. Reaction R01786 or R02189 or R09085. No gene is listed for this step.
Step 2: alpha-D-Glucose 6-phosphate <=> D-Fructose 6-phosphate (R13199, EC 5.3.1.9). Catalysed by transaldolase / glucose-6-phosphate isomerase: AcetOri_orf01936.
Step 3: D-Fructose 6-phosphate => D-Fructose 1,6-bisphosphate. Reaction R00756 or R05805. No gene is listed for this step.
Step 4: D-Fructose 1,6-bisphosphate <=> Glycerone phosphate + D-Glyceraldehyde 3-phosphate. Reaction R01068 (AcetOri_orf02277), as in step 7 of reaction sequence 1.
Step 5: Glycerone phosphate <=> D-Glyceraldehyde 3-phosphate. Reaction R01015 (AcetOri_orf00461), as in step 6 of reaction sequence 1.
Step 6: D-Glyceraldehyde 3-phosphate <=> 3-Phospho-D-glyceroyl phosphate. Reaction R01061 (AcetOri_orf03087), as in step 5 of reaction sequence 1.
Step 7: 3-Phospho-D-glyceroyl phosphate <=> 3-Phospho-D-glycerate. Reaction R01512 (AcetOri_orf03086), as in step 4 of reaction sequence 1.
Step 8: 3-Phospho-D-glycerate <=> 2-Phospho-D-glycerate. Reaction R01518 (AcetOri_orf00043, AcetOri_orf01420), as in step 3 of reaction sequence 1.
Step 9: 2-Phospho-D-glycerate <=> Phosphoenolpyruvate. Reaction R00658 (AcetOri_orf00253), as in step 2 of reaction sequence 1.
Step 10: Phosphoenolpyruvate => Pyruvate. ATP + Pyruvate <=> ADP + Phosphoenolpyruvate (R00200, EC 2.7.1.40). Catalysed by pyruvate kinase: AcetOri_orf04072.

Further reactions:
* alpha-D-Glucose <=> beta-D-Glucose (R01602, EC 5.1.3.3). Catalysed by aldose 1-epimerase: AcetOri_orf01816.
* alpha-D-Glucose 6-phosphate <=> beta-D-Glucose 6-phosphate (R02739, EC 5.3.1.9). Catalysed by transaldolase / glucose-6-phosphate isomerase: AcetOri_orf01936.
* alpha-D-Glucose 6-phosphate <=> beta-D-Fructose 6-phosphate (R02740, EC 5.3.1.9). Catalysed by transaldolase / glucose-6-phosphate isomerase: AcetOri_orf01936.
* Pyruvate <=> Phosphoenolpyruvate. ATP + Pyruvate + Orthophosphate <=> AMP + Phosphoenolpyruvate + Diphosphate (R00206, EC 2.7.9.1). Catalysed by pyruvate, orthophosphate dikinase: AcetOri_orf04674.
* Acetate => Acetyl-CoA. ATP + Acetate + CoA <=> AMP + Diphosphate + Acetyl-CoA (R00235, EC 6.2.1.1). Catalysed by acetyl-CoA synthetase: AcetOri_orf00623, AcetOri_orf01630.
* 2-(alpha-Hydroxyethyl)thiamine diphosphate => Acetaldehyde. Acetaldehyde + Thiamin diphosphate <=> 2-(alpha-Hydroxyethyl)thiamine diphosphate (R00755, EC 4.1.1.1). Catalysed by pyruvate decarboxylase: AcetOri_orf04110.
* Ethanol <=> Acetaldehyde. Ethanol + NADP+ <=> Acetaldehyde + NADPH + H+ (R00746, EC 1.1.1.2). Catalysed by alcohol dehydrogenase (NADP+): AcetOri_orf01272.
* Ethanol <=> Acetaldehyde. Ethanol + NAD+ <=> Acetaldehyde + NADH + H+ (R00754, EC 1.1.1.1). Catalysed by S-(hydroxymethyl)glutathione dehydrogenase / alcohol dehydrogenase: AcetOri_orf03317.
* Ethanol => Acetaldehyde. Ethanol + Ubiquinone <=> Acetaldehyde + Ubiquinol (R09479, EC 1.1.5.5). Catalysed by alcohol dehydrogenase (quinone), dehydrogenase subunit: AcetOri_orf03230; alcohol dehydrogenase (quinone), cytochrome c subunit: AcetOri_orf03228, AcetOri_orf03917.

Name of this pathway: Glycolysis / Gluconeogenesis - Acetobacter orientalis
KEGG pathway aot00010
Class: Metabolism > Carbohydrate metabolism

Modules complete in this genome:
* Glycolysis, core module involving three-carbon compounds (M00002)
* Gluconeogenesis, oxaloacetate => fructose-6P (M00003)
* Pyruvate oxidation, pyruvate => acetyl-CoA (M00307)
